L-valine biosynthesis in Lentisphaera araneosa HTCC2155

Class: Amino-acid biosynthesis. Proteins placed by automatic annotation (unreviewed entries).

Sub-pathway: L-valine from pyruvate
Step 1 of 4: acetolactate synthase (EC 2.2.1.6). Genes: LNTAR_05191 (A6DLM5), LNTAR_05196 (A6DLM6)
  2 pyruvate + H(+) = (2S)-2-acetolactate + CO2 [RHEA:25249]
Step 3 of 4: dihydroxy-acid dehydratase (EC 4.2.1.9). Genes: ilvD (LNTAR_10546, A6DIR2)
  (2R,3R)-2,3-dihydroxy-3-methylpentanoate = (S)-3-methyl-2-oxopentanoate + H2O [RHEA:27694]
  (2R)-2,3-dihydroxy-3-methylbutanoate = 3-methyl-2-oxobutanoate + H2O [RHEA:24809]
Step 4 of 4: branched-chain-amino-acid transaminase (EC 2.6.1.42). Genes: LNTAR_20768 (A6DL76)
  L-valine + 2-oxoglutarate = 3-methyl-2-oxobutanoate + L-glutamate [RHEA:24813]
  L-leucine + 2-oxoglutarate = 4-methyl-2-oxopentanoate + L-glutamate [RHEA:18321]
  L-isoleucine + 2-oxoglutarate = (S)-3-methyl-2-oxopentanoate + L-glutamate [RHEA:24801]

Not placed at a step:
Other members. Genes: LNTAR_13732 (A6DGZ8)
